Riboflavin biosynthesis in Celeribacter marinus

Class: Cofactor biosynthesis. Proteins placed by automatic annotation (unreviewed entries).

Sub-pathway: 2-hydroxy-3-oxobutyl phosphate from D-ribulose 5-phosphate
Step 1 of 1: 3,4-dihydroxy-2-butanone-4-phosphate synthase (EC 4.1.99.12). Genes: ribB (IMCC12053_884, A0A0N9ZXG6)
  D-ribulose 5-phosphate = (2S)-2-hydroxy-3-oxobutyl phosphate + formate + H(+) [RHEA:18457]

Sub-pathway: 5-amino-6-(D-ribitylamino)uracil from GTP
Step 1 of 4: GTP cyclohydrolase II (EC 3.5.4.25). Genes: ribA (IMCC12053_1917, A0A0N9ZJJ4)
  GTP + 4 H2O = 2,5-diamino-6-hydroxy-4-(5-phosphoribosylamino)-pyrimidine + formate + 2 phosphate + 3 H(+) [RHEA:23704]
Step 2 of 4: diaminohydroxyphosphoribosylaminopyrimidine deaminase (EC 3.5.4.26); 5-amino-6-(5-phosphoribosylamino)uracil reductase (EC 1.1.1.193). Genes: IMCC12053_890 (A0A0P0A8G1)
  2,5-diamino-6-hydroxy-4-(5-phosphoribosylamino)-pyrimidine + H2O + H(+) = 5-amino-6-(5-phospho-D-ribosylamino)uracil + NH4(+) [RHEA:21868]
  5-amino-6-(5-phospho-D-ribitylamino)uracil + NADP(+) = 5-amino-6-(5-phospho-D-ribosylamino)uracil + NADPH + H(+) [RHEA:17845]

Sub-pathway: riboflavin from 2-hydroxy-3-oxobutyl phosphate and 5-amino-6-(D-ribitylamino)uracil
Step 1 of 2: 6,7-dimethyl-8-ribityllumazine synthase (EC 2.5.1.78). Genes: ribH (IMCC12053_2754, A0A0N7HJ08), ribH (IMCC12053_883, A0A0N9ZDH6)
  (2S)-2-hydroxy-3-oxobutyl phosphate + 5-amino-6-(D-ribitylamino)uracil = 6,7-dimethyl-8-(1-D-ribityl)lumazine + phosphate + 2 H2O + H(+) [RHEA:26152]
